Acetoin degradation in Streptomyces himalayensis subsp. aureolus

Class: Ketone degradation. Proteins placed by automatic annotation (unreviewed entries).

Other members. Genes: H1V43_24540 (A0A7W2HI48)
